# Cationic antimicrobial peptide (CAMP) resistance - Pseudanabaena sp. ABRG5-3
KEGG pathway pser01503
Organism: Pseudanabaena sp. ABRG5-3 (Prokaryotes > Bacteria > Cyanobacteriota > Pseudanabaena)
Projected from a reference pathway through KEGG orthologs, so not all of it need apply to this organism.
Class: Human Diseases > Drug resistance: antimicrobial

[Interactions and regulation (reference wiring, genes placed by orthology)]
  ABRG53_2121 [acrA]/ABRG53_2589 [acrA]/ABRG53_d093 [acrA] binds ABRG53_2122 [acrB]/ABRG53_2783 [acrB]/ABRG53_d092 [acrB].
  lpxA activates KDO2-lipid A.

[Genes]
  ABRG53_0755: N-acetylmuramoyl-L-alanine amidase [K01448; EC 3.5.1.28]
  ABRG53_0756: N-acetylmuramoyl-L-alanine amidase [K01448; EC 3.5.1.28]
  ABRG53_0757: N-acetylmuramoyl-L-alanine amidase [K01448; EC 3.5.1.28]
  amiA (ABRG53_1690): cell wall hydrolase/autolysin [K01448; EC 3.5.1.28]
  ABRG53_0688: ErfK/YbiS/YcfS/YnhG family protein [K19236]
  ABRG53_2121: efflux transporter, RND family, MFP subunit [K03585]
  ABRG53_2589: efflux transporter, RND family, MFP subunit [K03585]
  ABRG53_d093: efflux transporter, RND family, MFP subunit [K03585]
  ABRG53_2122: acriflavin resistance protein [K18138]
  ABRG53_2783: transporter, hydrophobe/amphiphile efflux-1 (HAE1) family [K18138]
  ABRG53_d092: acriflavin resistance protein [K18138]
  lpxA (ABRG53_1338): acyl-(acyl-carrier-protein)--UDP-N-acetylglucosamine O-acyltransferase [K00677; EC 2.3.1.129]
  lpxA (ABRG53_3667): acyl-(acyl-carrier-protein)--UDP-N-acetylglucosamine O-acyltransferase [K00677; EC 2.3.1.129]
